Pathway: Fructose and mannose metabolism - Candidatus Blochmanniella camponoti
KEGG pathway bhb00051
Organism: Candidatus Blochmanniella camponoti (Prokaryotes > Bacteria > Enterobacteria > Blochmanniella)
Projected from a reference pathway through KEGG orthologs, so not all of it need apply to this organism.
Class: Metabolism > Carbohydrate metabolism

[Reactions]
  D-Fructose 6-phosphate => D-Fructose 1,6-bisphosphate. ATP + D-Fructose 6-phosphate <=> ADP + D-Fructose 1,6-bisphosphate (R00756, EC 2.7.1.11). Catalysed by 6-phosphofructokinase 1: pfkA (M9394_01415).
  D-Fructose 1,6-bisphosphate <=> D-Glyceraldehyde 3-phosphate. D-Fructose 1,6-bisphosphate <=> Glycerone phosphate + D-Glyceraldehyde 3-phosphate (R01068, EC 4.1.2.13). Catalysed by fructose-bisphosphate aldolase, class II: fbaA (M9394_02890).
  D-Glyceraldehyde 3-phosphate <=> Glycerone phosphate (R01015, EC 5.3.1.1). Catalysed by triosephosphate isomerase (TIM): tpiA (M9394_01410).
  D-Fructose 1-phosphate <=> Glycerone phosphate + D-Glyceraldehyde (R02568, EC 4.1.2.13). Catalysed by fructose-bisphosphate aldolase, class II: fbaA.
  D-Mannose => D-Mannose 6-phosphate. Protein N(pi)-phospho-L-histidine + D-Mannose <=> Protein histidine + D-Mannose 6-phosphate (R02630, EC 2.7.1.191). Catalysed by mannose PTS system EIIAB component: manX (M9394_00570); mannose PTS system EIIC component: M9394_00575; mannose PTS system EIID component: M9394_00580.
